Lycopene biosynthesis in Brassica oleracea var. oleracea

Class: Carotenoid biosynthesis. Proteins placed by automatic annotation (unreviewed entries).

Member: 15-cis-phytoene desaturase (EC 1.3.5.5). Genes: Bo3g149210 (A0A0D3BJ65), Bo4g127210 (A0A0D3BYR6)
  2 a plastoquinone + 15-cis-phytoene = 9,9',15-tri-cis-zeta-carotene + 2 a plastoquinol [RHEA:30287]
Member: 9,9'-di-cis-zeta-carotene desaturase (EC 1.3.5.6). Genes: Bo5g146930 (A0A0D3CMR2)
  9,9'-di-cis-zeta-carotene + 2 a quinone = 7,7',9,9'-tetra-cis-lycopene + 2 a quinol [RHEA:30955]
Member: prolycopene isomerase (EC 5.2.1.13). Genes: Bo8g114430 (A0A0D3DYP6)
  7,7',9,9'-tetra-cis-lycopene = all-trans-lycopene [RHEA:30971]
